Malonyl-CoA biosynthesis in Geodermatophilus saharensis

Class: Lipid metabolism. Proteins placed by automatic annotation (unreviewed entries).

Sub-pathway: malonyl-CoA from acetyl-CoA
Step 1 of 1: acetyl-CoA carboxytransferase (EC 2.1.3.15). Genes: accD (SAMN04488107_3643, A0A239H0U4)
  N(6)-carboxybiotinyl-L-lysyl-[protein] + acetyl-CoA = N(6)-biotinyl-L-lysyl-[protein] + malonyl-CoA [RHEA:54728]

Not placed at a step:
Other members. Genes: SAMN04488107_1458 (A0A239BWU9)
